Carbon fixation in photosynthetic organisms - Sporosarcina thermotolerans
KEGG pathway stho00710
Organism: Sporosarcina thermotolerans (Prokaryotes > Bacteria > Bacilli > Sporosarcina)
Genes are placed on KEGG's reference pathway by orthology. The organism may not use every step.
Only part of this genome's gene assignments is listed here.
Class: Metabolism > Energy metabolism

Reductive pentose phosphate cycle (Calvin cycle) (module M00165, partly present)
(1) CO2 + D-Ribulose 1,5-bisphosphate => 3-Phospho-D-glycerate. Reaction R00024.
(2) 3-Phospho-D-glycerate => 3-Phospho-D-glyceroyl phosphate. ATP + 3-Phospho-D-glycerate <=> ADP + 3-Phospho-D-glyceroyl phosphate (R01512, EC 2.7.2.3). Catalysed by phosphoglycerate kinase: QNH10_08040.
(3) 3-Phospho-D-glyceroyl phosphate => D-Glyceraldehyde 3-phosphate. D-Glyceraldehyde 3-phosphate + Orthophosphate + NAD+ <=> 3-Phospho-D-glyceroyl phosphate + NADH + H+ (R01061, EC 1.2.1.12, 1.2.1.59). Catalysed by glyceraldehyde 3-phosphate dehydrogenase (phosphorylating): gap (QNH10_08035); glyceraldehyde-3-phosphate dehydrogenase (NAD(P)+) (phosphorylating): QNH10_16545. Alternatively: D-Glyceraldehyde 3-phosphate + Orthophosphate + NADP+ <=> 3-Phospho-D-glyceroyl phosphate + NADPH + H+ (R01063, EC 1.2.1.59). Catalysed by glyceraldehyde-3-phosphate dehydrogenase (NAD(P)+) (phosphorylating): QNH10_16545.
(4) D-Glyceraldehyde 3-phosphate <=> Glycerone phosphate (R01015, EC 5.3.1.1). Catalysed by triosephosphate isomerase (TIM): tpiA (QNH10_08045).
(5) D-Glyceraldehyde 3-phosphate + Glycerone phosphate => D-Fructose 1,6-bisphosphate. Reaction R01068.
(6) D-Fructose 1,6-bisphosphate => D-Fructose 6-phosphate. D-Fructose 1,6-bisphosphate + H2O <=> D-Fructose 6-phosphate + Orthophosphate (R00762, EC 3.1.3.11). Catalysed by fructose-1,6-bisphosphatase II: glpX (QNH10_00320).
(7) D-Fructose 6-phosphate + D-Glyceraldehyde 3-phosphate => D-Erythrose 4-phosphate + D-Xylulose 5-phosphate. Reaction R01067.
(8) D-Erythrose 4-phosphate + Glycerone phosphate => Sedoheptulose 1,7-bisphosphate. Reaction R01829.
(9) From the product of step 7: D-Erythrose 4-phosphate + D-Fructose 6-phosphate => Sedoheptulose 7-phosphate + D-Glyceraldehyde 3-phosphate. Sedoheptulose 7-phosphate + D-Glyceraldehyde 3-phosphate <=> D-Erythrose 4-phosphate + D-Fructose 6-phosphate (R08575, EC 2.2.1.2). Catalysed by transaldolase: fsa (QNH10_00330).
(10) From the product of step 8: Sedoheptulose 1,7-bisphosphate => Sedoheptulose 7-phosphate. Reaction R01845.
(11) Sedoheptulose 7-phosphate + D-Glyceraldehyde 3-phosphate => D-Ribose 5-phosphate + D-Xylulose 5-phosphate. Reaction R01641.
(12) D-Ribose 5-phosphate <=> D-Ribulose 5-phosphate (R01056, EC 5.3.1.6). Catalysed by ribose 5-phosphate isomerase B: rpiB (QNH10_00265).
(13) From the product of step 11: D-Xylulose 5-phosphate => D-Ribulose 5-phosphate. D-Ribulose 5-phosphate <=> D-Xylulose 5-phosphate (R01529, EC 5.1.3.1). Catalysed by ribulose-phosphate 3-epimerase: rpe (QNH10_11555).
(14) D-Ribulose 5-phosphate => D-Ribulose 1,5-bisphosphate. Reaction R01523.

Further reactions
- Oxaloacetate => Phosphoenolpyruvate. ATP + Oxaloacetate <=> ADP + Phosphoenolpyruvate + CO2 (R00341, EC 4.1.1.49). Catalysed by phosphoenolpyruvate carboxykinase (ATP): pckA (QNH10_10175).
